Organism: Candidatus Westeberhardia cardiocondylae. Proteins placed by automatic annotation (unreviewed entries).

Sub-pathway: protein N(6)-(lipoyl)lysine from octanoyl-[acyl-carrier-protein]
Step 1 of 2: lipoyl(octanoyl) transferase (EC 2.3.1.181). Genes: lipB (WEOB_220, A0A0H5BWV5)
  octanoyl-[ACP] + L-lysyl-[protein] = N(6)-octanoyl-L-lysyl-[protein] + holo-[ACP] + H(+) [RHEA:17665]
Step 2 of 2: lipoyl synthase (EC 2.8.1.8). Genes: lipA (WEOB_221, A0A0H5BX43)
  [[Fe-S] cluster scaffold protein carrying a second [4Fe-4S](2+) cluster] + N(6)-octanoyl-L-lysyl-[protein] + 2 oxidized [2Fe-2S]-[ferredoxin] + 2 S-adenosyl-L-methionine + 4 H(+) = [[Fe-S] cluster scaffold protein] + N(6)-[(R)-dihydrolipoyl]-L-lysyl-[protein] + 4 Fe(3+) + 2 hydrogen sulfide + 2 5'-deoxyadenosine + 2 L-methionine + 2 reduced [2Fe-2S]-[ferredoxin] [RHEA:16585]

Pathway: protein lipoylation via endogenous pathway (protein modification) in Candidatus Westeberhardia cardiocondylae.
